A KEGG organism pathway
Organism: Frondihabitans sucicola (Prokaryotes > Bacteria > Actinomycetota > Frondihabitans)
Projected from a reference pathway through KEGG orthologs, so not all of it need apply to this organism.

Reactions
L-Selenocysteine => L-Alanine + Hydrogen selenide. L-Selenocysteine + Reduced acceptor <=> Hydrogen selenide + L-Alanine + Acceptor (R03599, EC 4.4.1.16). Catalysed by cysteine desulfurase / selenocysteine lyase: GCM10025867_43310.
L-Selenocysteine => L-Selenocystathionine. O-Phosphorylhomoserine + L-Selenocysteine <=> L-Selenocystathionine + Orthophosphate (R04944, EC 2.5.1.48). Catalysed by cystathionine gamma-synthase: metB (GCM10025867_39230).
L-Selenocystathionine => Selenohomocysteine. L-Selenocystathionine + H2O <=> Selenohomocysteine + Ammonia + Pyruvate (R04941, EC 4.4.1.13). Catalysed by cysteine-S-conjugate beta-lyase: GCM10025867_42980.
Selenohomocysteine => L-Selenomethionine. Selenohomocysteine + 5-Methyltetrahydropteroyltri-L-glutamate <=> L-Selenomethionine + Tetrahydropteroyltri-L-glutamate (R09365, EC 2.1.1.14). Catalysed by 5-methyltetrahydropteroyltriglutamate--homocysteine methyltransferase: GCM10025867_11700, GCM10025867_24150.
L-Selenomethionine => Selenomethionyl-tRNA(Met). ATP + L-Selenomethionine + tRNA(Met) <=> AMP + Diphosphate + Selenomethionyl-tRNA(Met) (R04773, EC 6.1.1.10). Catalysed by methionyl-tRNA synthetase: metG (GCM10025867_17850).
L-Selenocysteine => L-Selenocystathionine. O-Succinyl-L-homoserine + L-Selenocysteine <=> L-Selenocystathionine + Succinate (R04946, EC 2.5.1.48). Catalysed by cystathionine gamma-synthase: metB.
Selenite => Hydrogen selenide. Hydrogen selenide + 3 NADP+ + 3 H2O <=> Selenite + 3 NADPH + 5 H+ (R03596, EC 1.8.1.9). Catalysed by thioredoxin reductase (NADPH): GCM10025867_09120.
Methylselenic acid => Methaneselenol. 2 NADPH + 2 H+ + Methylselenic acid <=> 2 NADP+ + 2 H2O + Methaneselenol (R09372, EC 1.8.1.9). Catalysed by thioredoxin reductase (NADPH): GCM10025867_09120.

This pathway is Selenocompound metabolism - Frondihabitans sucicola.
KEGG pathway fsb00450
Class: Metabolism > Metabolism of other amino acids
